# Sopen03g024410 targets (part 2 of 2)

Organism: Solanum pennellii
Source: PlantRegMap
Method: promoter scan with the factor's binding motif, no further support

Genes with the motif in their promoter, continued:
Sopen06g006360, Sopen06g006840, Sopen06g006860, Sopen06g007020, Sopen06g007070, Sopen06g007150, Sopen06g007440, Sopen06g007500, Sopen06g007520, Sopen06g007590, Sopen06g008340, Sopen06g008660, Sopen06g008700, Sopen06g009420, Sopen06g009560, Sopen06g009840, Sopen06g009880, Sopen06g010040, Sopen06g010090, Sopen06g010180, Sopen06g010220, Sopen06g010310, Sopen06g010410, Sopen06g010560, Sopen06g010620,
Sopen06g010630, Sopen06g010920, Sopen06g011000, Sopen06g011030, Sopen06g011710, Sopen06g011780, Sopen06g011970, Sopen06g012190, Sopen06g012770, Sopen06g012790, Sopen06g012840, Sopen06g012950, Sopen06g013130, Sopen06g013140, Sopen06g013210, Sopen06g013340, Sopen06g013420, Sopen06g013430, Sopen06g013490, Sopen06g013810, Sopen06g013970, Sopen06g014100, Sopen06g014170, Sopen06g014330, Sopen06g014340,
Sopen06g014580, Sopen06g014670, Sopen06g014810, Sopen06g014880, Sopen06g015030, Sopen06g015050, Sopen06g015210, Sopen06g015220, Sopen06g015280, Sopen06g015360, Sopen06g015470, Sopen06g016460, Sopen06g016650, Sopen06g016970, Sopen06g017040, Sopen06g017050, Sopen06g017400, Sopen06g017700, Sopen06g017880, Sopen06g017890, Sopen06g018170, Sopen06g018180, Sopen06g018190, Sopen06g018330, Sopen06g018460,
Sopen06g019300, Sopen06g019650, Sopen06g019910, Sopen06g019990, Sopen06g020020, Sopen06g020380, Sopen06g020450, Sopen06g020610, Sopen06g020740, Sopen06g020900, Sopen06g020930, Sopen06g020940, Sopen06g021200, Sopen06g021640, Sopen06g021720, Sopen06g022160, Sopen06g022200, Sopen06g022240, Sopen06g022260, Sopen06g022270, Sopen06g022280, Sopen06g022440, Sopen06g023030, Sopen06g023150, Sopen06g024170,
Sopen06g024550, Sopen06g024690, Sopen06g024730, Sopen06g025250, Sopen06g025360, Sopen06g025410, Sopen06g025590, Sopen06g025660, Sopen06g026430, Sopen06g026640, Sopen06g027050, Sopen06g027130, Sopen06g027310, Sopen06g027470, Sopen06g028020, Sopen06g028230, Sopen06g028590, Sopen06g028630, Sopen06g028960, Sopen06g029210, Sopen06g029660, Sopen06g030150, Sopen06g030190, Sopen06g030200, Sopen06g030350,
Sopen06g030390, Sopen06g030460, Sopen06g030580, Sopen06g030760, Sopen06g030870, Sopen06g031110, Sopen06g031150, Sopen06g031460, Sopen06g032460, Sopen06g032590, Sopen06g032600, Sopen06g032610, Sopen06g032620, Sopen06g032790, Sopen06g033010, Sopen06g033260, Sopen06g033390, Sopen06g033600, Sopen06g033760, Sopen06g033860, Sopen06g033870, Sopen06g033910, Sopen06g033920, Sopen06g034170, Sopen06g034190,
Sopen06g034230, Sopen06g034480, Sopen06g034510, Sopen06g035130, Sopen06g035450, Sopen06g035680, Sopen06g035870, Sopen06g035890, Sopen07g001180, Sopen07g001210, Sopen07g002180, Sopen07g002210, Sopen07g002340, Sopen07g002890, Sopen07g003150, Sopen07g003180, Sopen07g003740, Sopen07g003860, Sopen07g004070, Sopen07g004160, Sopen07g004260, Sopen07g004430, Sopen07g004550, Sopen07g004810, Sopen07g004910,
Sopen07g005740, Sopen07g006100, Sopen07g006300, Sopen07g006340, Sopen07g006410, Sopen07g006440, Sopen07g006670, Sopen07g006960, Sopen07g007450, Sopen07g007460, Sopen07g007610, Sopen07g007670, Sopen07g007700, Sopen07g007780, Sopen07g007830, Sopen07g007940, Sopen07g008220, Sopen07g008230, Sopen07g008450, Sopen07g009430, Sopen07g009440, Sopen07g009520, Sopen07g009610, Sopen07g009690, Sopen07g010480,
Sopen07g010690, Sopen07g010720, Sopen07g011490, Sopen07g011690, Sopen07g011860, Sopen07g011900, Sopen07g012020, Sopen07g012170, Sopen07g012190, Sopen07g012500, Sopen07g012540, Sopen07g012680, Sopen07g012850, Sopen07g012960, Sopen07g013040, Sopen07g013310, Sopen07g013390, Sopen07g013460, Sopen07g013490, Sopen07g013950, Sopen07g014080, Sopen07g014280, Sopen07g014720, Sopen07g014730, Sopen07g014760,
Sopen07g015090, Sopen07g015670, Sopen07g015770, Sopen07g016330, Sopen07g016770, Sopen07g016800, Sopen07g016990, Sopen07g017080, Sopen07g017200, Sopen07g017420, Sopen07g017700, Sopen07g017920, Sopen07g017990, Sopen07g018240, Sopen07g018320, Sopen07g018390, Sopen07g018400, Sopen07g018530, Sopen07g018900, Sopen07g019420, Sopen07g019660, Sopen07g019840, Sopen07g020030, Sopen07g020080, Sopen07g020290,
Sopen07g020570, Sopen07g020870, Sopen07g021220, Sopen07g021230, Sopen07g021250, Sopen07g021400, Sopen07g021440, Sopen07g021490, Sopen07g021610, Sopen07g021980, Sopen07g022140, Sopen07g022150, Sopen07g022160, Sopen07g022400, Sopen07g022520, Sopen07g022550, Sopen07g022560, Sopen07g023190, Sopen07g023350, Sopen07g023550, Sopen07g023610, Sopen07g023630, Sopen07g023670, Sopen07g023700, Sopen07g024100,
Sopen07g024170, Sopen07g024570, Sopen07g024590, Sopen07g024700, Sopen07g024920, Sopen07g025090, Sopen07g025190, Sopen07g025330, Sopen07g025780, Sopen07g026180, Sopen07g026220, Sopen07g026370, Sopen07g026440, Sopen07g026460, Sopen07g026500, Sopen07g026730, Sopen07g027530, Sopen07g027660, Sopen07g027800, Sopen07g028000, Sopen07g028730, Sopen07g028970, Sopen07g029200, Sopen07g029680, Sopen07g030410,
Sopen07g030880, Sopen07g031140, Sopen07g031330, Sopen07g031580, Sopen07g031720, Sopen07g032000, Sopen07g032020, Sopen07g032030, Sopen07g032100, Sopen07g032200, Sopen07g032280, Sopen07g032380, Sopen07g032410, Sopen07g032610, Sopen07g032720, Sopen07g032750, Sopen07g032810, Sopen07g032820, Sopen07g032900, Sopen07g033130, Sopen07g033340, Sopen07g033490, Sopen07g033630, Sopen07g033690, Sopen07g033800,
Sopen07g033880, Sopen07g034150, Sopen07g034220, Sopen07g034390, Sopen07g034730, Sopen07g034740, Sopen07g034820, Sopen08g001050, Sopen08g001210, Sopen08g001230, Sopen08g001250, Sopen08g001340, Sopen08g001390, Sopen08g001460, Sopen08g001500, Sopen08g001760, Sopen08g001900, Sopen08g002200, Sopen08g002540, Sopen08g002620, Sopen08g002640, Sopen08g002770, Sopen08g003040, Sopen08g003050, Sopen08g003120,
Sopen08g003580, Sopen08g003690, Sopen08g003700, Sopen08g003710, Sopen08g003790, Sopen08g003810, Sopen08g003920, Sopen08g004020, Sopen08g004430, Sopen08g004540, Sopen08g004590, Sopen08g004850, Sopen08g004870, Sopen08g005020, Sopen08g005110, Sopen08g005840, Sopen08g005860, Sopen08g006520, Sopen08g006760, Sopen08g006820, Sopen08g007570, Sopen08g007640, Sopen08g007920, Sopen08g008230, Sopen08g008480,
Sopen08g008580, Sopen08g008680, Sopen08g008800, Sopen08g008810, Sopen08g008990, Sopen08g009140, Sopen08g009490, Sopen08g009670, Sopen08g009740, Sopen08g010040, Sopen08g010230, Sopen08g010330, Sopen08g010970, Sopen08g011380, Sopen08g011440, Sopen08g011490, Sopen08g011600, Sopen08g012040, Sopen08g012060, Sopen08g012110, Sopen08g012120, Sopen08g012720, Sopen08g012760, Sopen08g012860, Sopen08g012920,
Sopen08g012930, Sopen08g012980, Sopen08g013550, Sopen08g013760, Sopen08g014000, Sopen08g014120, Sopen08g014450, Sopen08g014530, Sopen08g014540, Sopen08g015510, Sopen08g016540, Sopen08g016690, Sopen08g016990, Sopen08g017200, Sopen08g017360, Sopen08g017760, Sopen08g018410, Sopen08g018430, Sopen08g018460, Sopen08g018970, Sopen08g019040, Sopen08g019530, Sopen08g019660, Sopen08g020070, Sopen08g020080,
Sopen08g020270, Sopen08g020360, Sopen08g020440, Sopen08g020530, Sopen08g020730, Sopen08g021360, Sopen08g021370, Sopen08g021390, Sopen08g022110, Sopen08g022480, Sopen08g022560, Sopen08g022890, Sopen08g022940, Sopen08g023160, Sopen08g023380, Sopen08g024580, Sopen08g025060, Sopen08g025110, Sopen08g025240, Sopen08g025450, Sopen08g025480, Sopen08g025500, Sopen08g025890, Sopen08g025940, Sopen08g026040,
Sopen08g026270, Sopen08g026310, Sopen08g026650, Sopen08g026850, Sopen08g027370, Sopen08g027450, Sopen08g027580, Sopen08g027610, Sopen08g027700, Sopen08g028350, Sopen08g028640, Sopen08g028780, Sopen08g029050, Sopen08g029150, Sopen08g029200, Sopen08g029360, Sopen08g029520, Sopen08g029600, Sopen08g029650, Sopen08g030040, Sopen08g030120, Sopen08g030490, Sopen08g030590, Sopen08g030610, Sopen08g030760,
Sopen08g030780, Sopen08g030880, Sopen08g030890, Sopen08g031080, Sopen08g031120, Sopen08g031300, Sopen08g031310, Sopen09g001590, Sopen09g001600, Sopen09g001650, Sopen09g001760, Sopen09g001900, Sopen09g001930, Sopen09g001950, Sopen09g002100, Sopen09g002270, Sopen09g002430, Sopen09g002930, Sopen09g003170, Sopen09g003300, Sopen09g003610, Sopen09g003740, Sopen09g004180, Sopen09g004440, Sopen09g004770,
Sopen09g004870, Sopen09g005130, Sopen09g005190, Sopen09g005360, Sopen09g005400, Sopen09g005430, Sopen09g005550, Sopen09g006570, Sopen09g007100, Sopen09g007520, Sopen09g007530, Sopen09g007540, Sopen09g007970, Sopen09g008440, Sopen09g008460, Sopen09g008810, Sopen09g008820, Sopen09g009080, Sopen09g009430, Sopen09g009830, Sopen09g010030, Sopen09g010690, Sopen09g010850, Sopen09g011040, Sopen09g011250,
Sopen09g011410, Sopen09g011440, Sopen09g011530, Sopen09g012040, Sopen09g012180, Sopen09g012660, Sopen09g012950, Sopen09g013430, Sopen09g013640, Sopen09g014090, Sopen09g014160, Sopen09g014220, Sopen09g014430, Sopen09g014940, Sopen09g014970, Sopen09g015040, Sopen09g015050, Sopen09g015230, Sopen09g015520, Sopen09g015580, Sopen09g015590, Sopen09g015710, Sopen09g016380, Sopen09g016440, Sopen09g016510,
Sopen09g016820, Sopen09g017060, Sopen09g017300, Sopen09g017430, Sopen09g017530, Sopen09g017570, Sopen09g017850, Sopen09g017980, Sopen09g018010, Sopen09g018060, Sopen09g018120, Sopen09g018420, Sopen09g018740, Sopen09g018950, Sopen09g019010, Sopen09g019360, Sopen09g019400, Sopen09g019540, Sopen09g019870, Sopen09g020270, Sopen09g020370, Sopen09g020460, Sopen09g020480, Sopen09g020620, Sopen09g020860,
Sopen09g021170, Sopen09g021370, Sopen09g021680, Sopen09g021700, Sopen09g021950, Sopen09g022570, Sopen09g022620, Sopen09g022830, Sopen09g022920, Sopen09g022950, Sopen09g023150, Sopen09g023180, Sopen09g023230, Sopen09g023300, Sopen09g023780, Sopen09g024110, Sopen09g024160, Sopen09g024250, Sopen09g024330, Sopen09g024480, Sopen09g024490, Sopen09g024590, Sopen09g024640, Sopen09g024650, Sopen09g024670,
Sopen09g024750, Sopen09g024970, Sopen09g025020, Sopen09g025070, Sopen09g025200, Sopen09g025510, Sopen09g025630, Sopen09g025970, Sopen09g026070, Sopen09g026160, Sopen09g026230, Sopen09g026250, Sopen09g026380, Sopen09g026570, Sopen09g026860, Sopen09g027410, Sopen09g027580, Sopen09g027890, Sopen09g027940, Sopen09g028100, Sopen09g028340, Sopen09g028380, Sopen09g028920, Sopen09g029570, Sopen09g029750,
Sopen09g030020, Sopen09g030110, Sopen09g030210, Sopen09g030280, Sopen09g030440, Sopen09g030950, Sopen09g031020, Sopen09g031960, Sopen09g031970, Sopen09g031980, Sopen09g032240, Sopen09g032290, Sopen09g032360, Sopen09g032490, Sopen09g032630, Sopen09g032810, Sopen09g032850, Sopen09g032990, Sopen09g033290, Sopen09g033490, Sopen09g033530, Sopen09g033660, Sopen09g033700, Sopen09g033920, Sopen09g034010,
Sopen09g034130, Sopen09g034340, Sopen09g034350, Sopen09g034730, Sopen09g034920, Sopen09g034940, Sopen09g034970, Sopen09g035260, Sopen09g035900, Sopen09g035910, Sopen09g036000, Sopen09g036260, Sopen09g036270, Sopen09g036430, Sopen10g001220, Sopen10g001470, Sopen10g001480, Sopen10g001500, Sopen10g001870, Sopen10g001890, Sopen10g002000, Sopen10g002040, Sopen10g002080, Sopen10g002090, Sopen10g002200,
Sopen10g002240, Sopen10g002330, Sopen10g003000, Sopen10g003220, Sopen10g003400, Sopen10g003430, Sopen10g003450, Sopen10g004000, Sopen10g004140, Sopen10g004510, Sopen10g004580, Sopen10g004640, Sopen10g004720, Sopen10g004910, Sopen10g005180, Sopen10g005310, Sopen10g005680, Sopen10g005690, Sopen10g005960, Sopen10g005970, Sopen10g006130, Sopen10g006180, Sopen10g006440, Sopen10g006500, Sopen10g006820,
Sopen10g006880, Sopen10g007060, Sopen10g007180, Sopen10g007370, Sopen10g007400, Sopen10g007430, Sopen10g007450, Sopen10g007570, Sopen10g007600, Sopen10g007940, Sopen10g008050, Sopen10g008800, Sopen10g009210, Sopen10g009300, Sopen10g009450, Sopen10g009610, Sopen10g010350, Sopen10g010580, Sopen10g010940, Sopen10g011210, Sopen10g011220, Sopen10g011380, Sopen10g011530, Sopen10g011560, Sopen10g012030,
Sopen10g012070, Sopen10g012280, Sopen10g012290, Sopen10g012410, Sopen10g012590, Sopen10g012920, Sopen10g013110, Sopen10g013250, Sopen10g013280, Sopen10g013340, Sopen10g014160, Sopen10g014210, Sopen10g014230, Sopen10g014420, Sopen10g014680, Sopen10g014770, Sopen10g014790, Sopen10g014990, Sopen10g015360, Sopen10g015510, Sopen10g015520, Sopen10g015530, Sopen10g015840, Sopen10g015940, Sopen10g016310,
Sopen10g016420, Sopen10g016740, Sopen10g016800, Sopen10g016930, Sopen10g016950, Sopen10g017370, Sopen10g017530, Sopen10g017830, Sopen10g017870, Sopen10g017900, Sopen10g018190, Sopen10g018500, Sopen10g018510, Sopen10g018600, Sopen10g018660, Sopen10g018880, Sopen10g019320, Sopen10g019660, Sopen10g019820, Sopen10g020060, Sopen10g020170, Sopen10g020180, Sopen10g020500, Sopen10g020580, Sopen10g020960,
Sopen10g020980, Sopen10g021380, Sopen10g021420, Sopen10g021690, Sopen10g021710, Sopen10g022310, Sopen10g022420, Sopen10g022830, Sopen10g023140, Sopen10g023250, Sopen10g023550, Sopen10g023630, Sopen10g023730, Sopen10g023780, Sopen10g024000, Sopen10g024030, Sopen10g024110, Sopen10g024210, Sopen10g024340, Sopen10g024350, Sopen10g024610, Sopen10g024670, Sopen10g024730, Sopen10g025120, Sopen10g025140,
Sopen10g025260, Sopen10g025290, Sopen10g025310, Sopen10g025340, Sopen10g025350, Sopen10g025380, Sopen10g025540, Sopen10g025620, Sopen10g025720, Sopen10g026000, Sopen10g026170, Sopen10g026360, Sopen10g026440, Sopen10g026650, Sopen10g026760, Sopen10g026790, Sopen10g026970, Sopen10g026990, Sopen10g027300, Sopen10g027480, Sopen10g027490, Sopen10g027570, Sopen10g027730, Sopen10g027840, Sopen10g028800,
Sopen10g028950, Sopen10g028970, Sopen10g029130, Sopen10g029270, Sopen10g029620, Sopen10g029840, Sopen10g029940, Sopen10g029960, Sopen10g030140, Sopen10g030150, Sopen10g030490, Sopen10g030590, Sopen10g030630, Sopen10g030980, Sopen10g031250, Sopen10g031490, Sopen10g031700, Sopen10g031730, Sopen10g031750, Sopen10g031760, Sopen10g032140, Sopen10g032280, Sopen10g032290, Sopen10g032640, Sopen10g032660,
Sopen10g032710, Sopen10g032740, Sopen10g033200, Sopen10g033220, Sopen10g033440, Sopen10g033660, Sopen10g033800, Sopen10g033980, Sopen10g034020, Sopen10g034080, Sopen10g034470, Sopen10g034480, Sopen10g034860, Sopen10g034920, Sopen10g035010, Sopen10g035090, Sopen10g035210, Sopen10g035350, Sopen10g035380, Sopen10g035430, Sopen10g036160, Sopen11g001050, Sopen11g001100, Sopen11g001110, Sopen11g001340,
Sopen11g001840, Sopen11g001860, Sopen11g001910, Sopen11g002260, Sopen11g002290, Sopen11g002610, Sopen11g002620, Sopen11g003440, Sopen11g003800, Sopen11g004560, Sopen11g004580, Sopen11g004610, Sopen11g004720, Sopen11g004850, Sopen11g004960, Sopen11g004970, Sopen11g005090, Sopen11g005140, Sopen11g005580, Sopen11g005600, Sopen11g005610, Sopen11g005770, Sopen11g006210, Sopen11g006270, Sopen11g006290,
Sopen11g006620, Sopen11g006710, Sopen11g006890, Sopen11g006990, Sopen11g007170, Sopen11g007460, Sopen11g007770, Sopen11g008140, Sopen11g008210, Sopen11g008600, Sopen11g008910, Sopen11g008980, Sopen11g009000, Sopen11g009190, Sopen11g009670, Sopen11g009800, Sopen11g010090, Sopen11g010200, Sopen11g010210, Sopen11g010310, Sopen11g010320, Sopen11g010340, Sopen11g010580, Sopen11g010750, Sopen11g011130,
Sopen11g011390, Sopen11g011880, Sopen11g012430, Sopen11g012490, Sopen11g013140, Sopen11g013250, Sopen11g013460, Sopen11g013580, Sopen11g013810, Sopen11g013820, Sopen11g014040, Sopen11g014170, Sopen11g014220, Sopen11g014430, Sopen11g015270, Sopen11g015280, Sopen11g015390, Sopen11g015470, Sopen11g015660, Sopen11g015710, Sopen11g015740, Sopen11g015760, Sopen11g015910, Sopen11g016430, Sopen11g016720,
Sopen11g016760, Sopen11g016770, Sopen11g017230, Sopen11g017400, Sopen11g018050, Sopen11g018460, Sopen11g018480, Sopen11g018660, Sopen11g018940, Sopen11g019070, Sopen11g019140, Sopen11g019390, Sopen11g020180, Sopen11g020340, Sopen11g020440, Sopen11g020920, Sopen11g021200, Sopen11g022000, Sopen11g022200, Sopen11g022320, Sopen11g022350, Sopen11g022620, Sopen11g022660, Sopen11g023100, Sopen11g023130,
Sopen11g023230, Sopen11g023410, Sopen11g023710, Sopen11g023980, Sopen11g024170, Sopen11g025760, Sopen11g025780, Sopen11g025800, Sopen11g026000, Sopen11g026190, Sopen11g026210, Sopen11g026310, Sopen11g026450, Sopen11g026560, Sopen11g027230, Sopen11g027260, Sopen11g027270, Sopen11g027420, Sopen11g027550, Sopen11g027560, Sopen11g027590, Sopen11g027690, Sopen11g027710, Sopen11g027850, Sopen11g027900,
Sopen11g028020, Sopen11g028060, Sopen11g028280, Sopen11g028620, Sopen11g028850, Sopen11g028860, Sopen11g028920, Sopen11g028930, Sopen11g029000, Sopen11g029050, Sopen11g029080, Sopen11g029580, Sopen11g029590, Sopen11g029620, Sopen11g029970, Sopen11g029990, Sopen11g030000, Sopen11g030040, Sopen11g030410, Sopen11g030900, Sopen12g001180, Sopen12g001240, Sopen12g001320, Sopen12g001510, Sopen12g002250,
Sopen12g002460, Sopen12g002470, Sopen12g002830, Sopen12g002850, Sopen12g002950, Sopen12g002990, Sopen12g003160, Sopen12g003240, Sopen12g003630, Sopen12g003710, Sopen12g004180, Sopen12g004190, Sopen12g005070, Sopen12g005220, Sopen12g005520, Sopen12g005600, Sopen12g005690, Sopen12g005770, Sopen12g005830, Sopen12g005930, Sopen12g005970, Sopen12g006250, Sopen12g006350, Sopen12g006830, Sopen12g007040,
Sopen12g007130, Sopen12g007690, Sopen12g007940, Sopen12g007970, Sopen12g008130, Sopen12g008250, Sopen12g008400, Sopen12g008450, Sopen12g008610, Sopen12g008810, Sopen12g009100, Sopen12g009140, Sopen12g009510, Sopen12g009610, Sopen12g009800, Sopen12g009810, Sopen12g010060, Sopen12g010350, Sopen12g010460, Sopen12g010700, Sopen12g010810, Sopen12g010820, Sopen12g011170, Sopen12g011360, Sopen12g011760,
Sopen12g011780, Sopen12g012160, Sopen12g012310, Sopen12g012360, Sopen12g012610, Sopen12g012710, Sopen12g012740, Sopen12g012980, Sopen12g013210, Sopen12g013300, Sopen12g013330, Sopen12g013460, Sopen12g013870, Sopen12g013940, Sopen12g014220, Sopen12g014370, Sopen12g014420, Sopen12g014500, Sopen12g014580, Sopen12g014630, Sopen12g014850, Sopen12g014860, Sopen12g015290, Sopen12g015330, Sopen12g015400,
Sopen12g015460, Sopen12g015970, Sopen12g016360, Sopen12g016440, Sopen12g016740, Sopen12g017130, Sopen12g017300, Sopen12g017600, Sopen12g017720, Sopen12g017840, Sopen12g018010, Sopen12g018160, Sopen12g018220, Sopen12g018760, Sopen12g018840, Sopen12g019530, Sopen12g019620, Sopen12g019950, Sopen12g020300, Sopen12g020420, Sopen12g020500, Sopen12g021050, Sopen12g021060, Sopen12g021360, Sopen12g021430,
Sopen12g021500, Sopen12g021820, Sopen12g022080, Sopen12g022210, Sopen12g022260, Sopen12g022350, Sopen12g022570, Sopen12g022900, Sopen12g023220, Sopen12g023520, Sopen12g023530, Sopen12g023680, Sopen12g023830, Sopen12g023940, Sopen12g024030, Sopen12g024250, Sopen12g024340, Sopen12g024400, Sopen12g024480, Sopen12g024510, Sopen12g024520, Sopen12g024540, Sopen12g025010, Sopen12g025480, Sopen12g025540,
Sopen12g025890, Sopen12g026530, Sopen12g027120, Sopen12g027390, Sopen12g027600, Sopen12g027660, Sopen12g027680, Sopen12g027890, Sopen12g027940, Sopen12g028010, Sopen12g028130, Sopen12g028170, Sopen12g028360, Sopen12g028790, Sopen12g029640, Sopen12g029790, Sopen12g030700, Sopen12g030770, Sopen12g031160, Sopen12g031320, Sopen12g031380, Sopen12g031440, Sopen12g031820, Sopen12g031850, Sopen12g031870,
Sopen12g032000, Sopen12g032020, Sopen12g032070, Sopen12g032530, Sopen12g033130, Sopen12g033260, Sopen12g033320, Sopen12g033470, Sopen12g033600, Sopen12g033990, Sopen12g034030, Sopen12g034140, Sopen12g034150, Sopen12g034510, Sopen12g034590, Sopen12g034910, Sopen12g034960
